A KEGG organism pathway
Organism: Candidatus Brocadia sp. Ega_18-Q3-R5-49_MAXAC.112v2 (Prokaryotes > Bacteria > Planctomycetota > Brocadia)
The steps and any description are KEGG's general ones. This genome's genes are matched to them by orthology.

Reaction sequence 1
Step 1: Octanoyl-[acp] => [Lipoyl-carrier protein E2]-N6-octanoyl-L-lysine. Octanoyl-[acp] + Lipoyl-carrier protein E2 <=> [Lipoyl-carrier protein E2]-N6-octanoyl-L-lysine + Acyl-carrier protein (R12427, EC 2.3.1.181). Catalysed by lipoyl(octanoyl) transferase: IPI25_01135.
Step 2: [Lipoyl-carrier protein E2]-N6-octanoyl-L-lysine => Enzyme N6-(dihydrolipoyl)lysine. [Lipoyl-carrier protein E2]-N6-octanoyl-L-lysine + [Fe-S] cluster scaffold protein carrying a [4Fe-4S]2+ cluster + 2 S-Adenosyl-L-methionine + 2 Reduced [2Fe-2S] ferredoxin + 8 H+ <=> Enzyme N6-(dihydrolipoyl)lysine + [Fe-S] cluster scaffold protein + 2 Hydrogen sulfide + 4 Fe2+ + 2 L-Methionine + 2 5'-Deoxyadenosine + 2 Oxidized [2Fe-2S] ferredoxin (R12423, EC 2.8.1.8). Catalysed by lipoyl synthase: lipA (IPI25_01150).
Step 3: From the substrate of step 1: Octanoyl-[acp] => [Glycine cleavage system H]-N6-octanoyl-L-lysine. Octanoyl-[acp] + Glycine cleavage system H <=> [Glycine cleavage system H]-N6-octanoyl-L-lysine + Acyl-carrier protein (R12428, EC 2.3.1.181). Catalysed by lipoyl(octanoyl) transferase: IPI25_01135.
Step 4: [Glycine cleavage system H]-N6-octanoyl-L-lysine => Dihydrolipoylprotein. [Glycine cleavage system H]-N6-octanoyl-L-lysine + [Fe-S] cluster scaffold protein carrying a [4Fe-4S]2+ cluster + 2 S-Adenosyl-L-methionine + 2 Reduced [2Fe-2S] ferredoxin + 8 H+ <=> Dihydrolipoylprotein + [Fe-S] cluster scaffold protein + 2 Hydrogen sulfide + 4 Fe2+ + 2 L-Methionine + 2 5'-Deoxyadenosine + 2 Oxidized [2Fe-2S] ferredoxin (R12424, EC 2.8.1.8). Catalysed by lipoyl synthase: lipA.

Reaction sequence 2
Step 1: Glycine + Lipoylprotein <=> [Protein]-S8-aminomethyldihydrolipoyllysine + CO2 (R03425, EC 1.4.4.2). Catalysed by glycine cleavage system P protein (glycine dehydrogenase) subunit 1: gcvPA (IPI25_03910).
Step 2: [Protein]-S8-aminomethyldihydrolipoyllysine + Tetrahydrofolate <=> Dihydrolipoylprotein + 5,10-Methylenetetrahydrofolate + Ammonia (R04125, EC 2.1.2.10). Catalysed by glycine cleavage system T protein (aminomethyltransferase): gcvT (IPI25_08800).
Step 3: Dihydrolipoylprotein <=> Lipoylprotein. Dihydrolipoylprotein + NAD+ <=> Lipoylprotein + NADH + H+ (R03815, EC 1.8.1.4). Catalysed by dihydrolipoyl dehydrogenase: IPI25_05765.
Step 4: From the substrate of step 2: Glycine + Tetrahydrofolate => Ammonia + 5,10-Methylenetetrahydrofolate. Glycine + Tetrahydrofolate + NAD+ <=> 5,10-Methylenetetrahydrofolate + Ammonia + CO2 + NADH + H+ (R01221, EC 1.4.1.27). Catalysed by glycine cleavage system P protein (glycine dehydrogenase) subunit 1: gcvPA; dihydrolipoyl dehydrogenase: IPI25_05765; glycine cleavage system T protein (aminomethyltransferase): gcvT; glycine cleavage system H protein: gcvH (IPI25_08805), IPI25_10775.

Further reactions
Enzyme N6-(dihydrolipoyl)lysine <=> Enzyme N6-(lipoyl)lysine. Enzyme N6-(dihydrolipoyl)lysine + NAD+ <=> Enzyme N6-(lipoyl)lysine + NADH + H+ (R07618, EC 1.8.1.4). Catalysed by dihydrolipoyl dehydrogenase: IPI25_05765.

Name of this pathway: Lipoic acid metabolism - Candidatus Brocadia sp. Ega_18-Q3-R5-49_MAXAC.112v2
KEGG pathway broc00785
Class: Metabolism > Metabolism of cofactors and vitamins

Modules complete in this genome
Pyruvate oxidation, pyruvate => acetyl-CoA (M00307)
Lipoic acid biosynthesis, plants and bacteria, octanoyl-ACP => dihydrolipoyl-E2/H (M00881)
